coumarin biosynthesis (via 2-coumarate)

Organism: Cucumis melo
Source: MuskmelonCyc enzyme list, placed on PMN pathways by enzyme name (computationally predicted pathway/genome database)

Identifier: PWY-5176
Pathway class: Coumarins Biosynthesis
Linked pathways: trans-cinnamate -> phenylpropanoid biosynthesis, initial reactions
Evidence in the reference record: experimental
References: PMID 15579073, 16472213, 15579072, 4153528, 13917373, 16661155, 14458750, 13753452, 5921806, 16656000, 5836500, 16662108, 13673026

Summary (from the reference record of this pathway):
ARACYC The presence of this pathway in Arabidopsis has been inferred based on the observation of o- and p-coumarate in Arabidopsis metabolite profilies (Sumner, personal communication). METACYC General background: A widespread group of phenolics in plants termed coumarins constitute lactones of phenylpropanoids with a 2H-benzopyran-2-one nucleus. At least 1000 natural occurring coumarins, among them about 300 simple coumarins have been found in many families of higher plants with an especially high number of structural variations encountered in the Apiaceae. The biosynthesis of the simplest member described in this pathway, i.e. coumarin represents both the specific compound and serves as an eponym of the entire compound class. Coumarin belongs to the most common coumarins in plants. The numerous pharmacological and physiological effects of coumarin and its more complex derivatives such as the furanocoumarins and prenylated coumarins have drawn significant interest of researchers across different scientific areas. Coumarins are known to exhibit anti-inflammatory as well as antioxidant activities and often serve as model compounds for synthetic drugs [PMID 15579073] [PMID 16472213]. Moreover, extensive research into their pharmacological and therapeutic properties for many years has resulted in the acknowledgment of their therapeutic role in the treatment of cancer [PMID 15579072]. About the pathway: In contrast to most of the coumarins, which are biosynthesized through 4-coumaric acid and umbelliferone, the formation of coumarin occurs via 2-coumaric acid [PMID 4153528]. In general phenylalanine and trans-cinnamic acid are considered the precursor for the coumarin biosynthesis but Stoker [PMID 13917373] also reported the formation of coumarin from cis-cinnamic acid. Although free coumarin is found in small amounts in plants their β-glucoside(s) is the predominant accumulating compound. The corresponding glucosyltransferase has been partially purified from and characterized in Melilotus alba [PMID 16661155]. Interestingly, the formed trans-2-coumarate β-D-glucoside was not accepted as substrate for the subsequent β-glucosidase reaction. The enzyme only catalyzed the cis-isomer, i.e. coumarinic acid β-D-glucoside (also referred to as bound coumarin - [PMID 14458750]) forming coumarinate [PMID 13753452]. The way the isomerization occurs is not entirely resolved. While there is strong evidence that the trans-cis isomerization occurs spontaneously by means of UV-light [PMID 5921806] [PMID 16656000] the existence of a light-induced isomerase enzyme system has not been ruled out. Stoker [PMID 5836500] presented evidence for the involvement of an isomerase system in this process and found that plants kept in daylight or in the dark did not significantly differ with regard to the amount of coumarin. The last step of the pathway is the spontaneous lactonization of coumarinate forming coumarin. The typical 'hay' smell of coumarin is only found when plants are wounded. It has been established that the glucosylated coumarins accumulate in the vacuole while the β-glucosidase is located to the extraplasmatic space [PMID 16662108]. Hence, the physical contact of the enzyme and its substrate (coumarin glucosides) only occurs after the breakup of the cell and its organelles. Coumarin itself is not a dead end product but is rather readily further metabolized [PMID 13673026].

Reaction steps:
1. H+ + trans-cinnamate + dioxygen + NADPH => H2O + NADP+ + 2-coumarate (EC 1.14.13.14; TRANS-CINNAMATE-2-MONOOXYGENASE-RXN)
   no enzyme is linked to this step in the database
2. UDP-α-D-glucose + 2-coumarate => H+ + trans-β-D-glucosyl-2-hydroxycinnamate + UDP (EC 2.4.1.114; 2.4.1.114-RXN)
   enzyme: o-coumarate glucosyltransferase, encoded by MELO3C027680.2, MELO3C018464.2, MELO3C018465.2, MELO3C018468.2, MELO3C018469.2, MELO3C034493.2, MELO3C031436.2, MELO3C019528.2
3. trans-β-D-glucosyl-2-hydroxycinnamate => cis-β-D-glucosyl-2-hydroxycinnamate (EC 5.2.1; RXN-8035)
   no enzyme is linked to this step in the database
4. cis-β-D-glucosyl-2-hydroxycinnamate + H2O => coumarinate + D-glucopyranose (EC 3.2.1.21; RXN-8036)
   no enzyme is linked to this step in the database
5. H+ + coumarinate => coumarin + H2O (RXN-8037; spontaneous)

Genes (8): MELO3C027680.2, MELO3C018464.2, MELO3C018465.2, MELO3C018468.2, MELO3C018469.2, MELO3C034493.2, MELO3C031436.2, MELO3C019528.2
